Fanconi anemia pathway - Carassius gibelio (silver crucian carp)
KEGG pathway cgib03460
Organism: Carassius gibelio (silver crucian carp) (Eukaryotes > Animals > Fishes > Cypriniformes)
Derived from the reference map by orthology, which does not show that the pathway is active here.
Class: Genetic Information Processing > Replication and repair

[Interactions and regulation (reference wiring, genes placed by orthology)]
  The complex of atrip + 128027031 [ATR] phosphorylates fancm, fanca, fancg and fanci.
  fancm binds faap24 and cenps/cenpx.
  faap24 binds telo2.
  telo2 activates 128027031 [ATR].
  The complex of 127959229 [USP1]/128015632 [USP1] + wdr48b group (wdr48b, 127935962 [WDR48], 127946328 [WDR48], 128013421 [WDR48]) inhibits fancl.
  The complex of fancm + fancg + fancl + faap100/127969295 [FAAP100] + fanca + ube2t + cenps/cenpx + fancc + faap24 + hes4 group (hes4, 127944203 [HES1], 127946672 [HES1], 127959008 [HES1], 127972144 [HES1], 128015692 [HES1]) + fance + fancf ubiquitinates fanci and fancd2.
  fancd2 activates 127972863 [BRCA2] and 127934277 [FAN1]/127977862 [FAN1].
  127972863 [BRCA2] activates 127938789 [RAD51]/127984159 [RAD51].
  127934277 [FAN1]/127977862 [FAN1] activates the complex of mlh1/128026573 [MLH1] + pms2.
  The complex of blm + rmi1 + 127946731 [RMI2]/127956813 [RMI2]/127977422 [RMI2] + top3a/top3b binds fancm and rpa1 group (rpa1, rpa2, rpa3, 128029183 [RFA1], 127934873 [RPA3]).
  brip1 binds the complex of palb2 + 127972863 [BRCA2].
  brip1 activates the complex of mlh1/128026573 [MLH1] + pms2.
  The complex of palb2 + 127972863 [BRCA2] activates rad51c.

[Genes]
  rev3l (127983647): DNA polymerase zeta catalytic subunit isoform X1 [K02350; EC 2.7.7.7]
  top3a (127953929): DNA topoisomerase 3-alpha [K03165; EC 5.6.2.1]
  top3b (127958672): DNA topoisomerase 3-beta-1 [K03165; EC 5.6.2.1]
  polh (127969647): DNA polymerase eta [K03509; EC 2.7.7.7]
  poli (128013318): DNA polymerase iota [K03510; EC 2.7.7.7]
  polk (127957106): DNA polymerase kappa [K03511; EC 2.7.7.7]
  127999655: DNA polymerase kappa-like [K03511; EC 2.7.7.7]
  127965396: DNA repair protein REV1-like [K03515; EC 2.7.7.-]
  128019721: DNA repair protein REV1-like [K03515; EC 2.7.7.-]
  127938789: DNA repair protein RAD51 homolog A-like [K04482]
  127984159: DNA repair protein RAD51 homolog A [K04482]
  127944203: transcription factor HES-4-B-like [K06054]
  127946672: transcription factor HES-4-B-like [K06054]
  127959008: transcription factor HES-1-like [K06054]
  127972144: transcription factor HES-4-B-like [K06054]
  hes4 (128011473): hairy-related 9 [K06054]
  128015692: transcription factor HES-1-like [K06054]
  128027031: serine/threonine-protein kinase ATR-like [K06640; EC 2.7.11.1]
  rpa1 (127972694): replication protein A 70 kDa DNA-binding subunit [K07466]
  128029183: replication protein A 70 kDa DNA-binding subunit [K07466]
  mlh1 (127969902): DNA mismatch repair protein Mlh1 [K08734]
  128026573: LOW QUALITY PROTEIN: DNA mismatch repair protein Mlh1-like [K08734]
  127972863: breast cancer type 2 susceptibility protein homolog [K08775]
  mus81 (128017234): crossover junction endonuclease MUS81 isoform X1 [K08991; EC 3.1.22.-]
  127943077: structure-specific endonuclease subunit SLX4-like [K10484]
  slx4 (127988340): LOW QUALITY PROTEIN: structure-specific endonuclease subunit SLX4 [K10484]
  fancl (127970630): E3 ubiquitin-protein ligase FANCL [K10606; EC 2.3.2.27]
  rpa2 (127974906): replication protein A 32 kDa subunit isoform X1 [K10739]
  127934873: replication protein A 14 kDa subunit-like [K10740]
  rpa3 (127978646): replication protein A 14 kDa subunit [K10740]
  ercc4 (127968907): DNA repair endonuclease XPF [K10848; EC 3.1.-.-]
  ercc1 (128019929): DNA excision repair protein ERCC-1 [K10849]
  pms2 (128025109): mismatch repair endonuclease PMS2 [K10858]
  rad51c (127966359): DNA repair protein RAD51 homolog 3 [K10870]
  eme1 (128025204): crossover junction endonuclease EME1 [K10882; EC 3.1.22.-]
  fanca (127947385): Fanconi anemia group A protein isoform X1 [K10888]
  fancc (127963550): Fanconi anemia group C protein [K10890]
  fancd2 (127959483): Fanconi anemia group D2 protein [K10891]
  fance (127963016): Fanconi anemia group E protein isoform X1 [K10892]
  fancf (127947144): Fanconi anemia group F protein [K10893]
  fancg (128001835): Fanconi anemia group G protein [K10894]
  fanci (128014224): Fanconi anemia group I protein isoform X1 [K10895]
  fancm (127976790): Fanconi anemia group M protein isoform X1 [K10896]
  palb2 (127949743): partner and localizer of BRCA2 [K10897]
  faap24 (128014383): Fanconi anemia core complex-associated protein 24 [K10898]
  blm (127934669): recQ-like DNA helicase BLM isoform X1 [K10901; EC 5.6.2.4]
  atrip (127942923): ATR-interacting protein [K10905]
  rmi1 (127962872): recQ-mediated genome instability protein 1 [K10990]
  127969295: LOW QUALITY PROTEIN: Fanconi anemia core complex-associated protein 100-like [K10993]
  faap100 (128025299): Fanconi anemia core complex-associated protein 100 [K10993]
  telo2 (128013166): telomere length regulation protein TEL2 homolog [K11137]
  cenps (127959245): centromere protein S [K11511]
  127959229: ubiquitin carboxyl-terminal hydrolase 1-like [K11832; EC 3.4.19.12]
  128015632: ubiquitin carboxyl-terminal hydrolase 1-like [K11832; EC 3.4.19.12]
  ube2t (127944361): ubiquitin-conjugating enzyme E2 T [K13960; EC 2.3.2.23]
  slx1b (127961720): structure-specific endonuclease subunit SLX1 [K15078; EC 3.6.1.-]
  cenpx (127953174): centromere protein X [K15360]
  127935962: WD repeat-containing protein 48-like isoform X1 [K15361]
  127946328: WD repeat-containing protein 48-like isoform X1 [K15361]
  wdr48b (127950551): WD repeat-containing protein 48 isoform X1 [K15361]
  128013421: WD repeat-containing protein 48 isoform X1 [K15361]
  brip1 (127972924): Fanconi anemia group J protein isoform X1 [K15362; EC 5.6.2.3]
  127934277: fanconi-associated nuclease 1-like [K15363; EC 3.1.21.-, 3.1.4.1]
  127977862: fanconi-associated nuclease 1-like [K15363; EC 3.1.21.-, 3.1.4.1]
  127946731: recQ-mediated genome instability protein 2-like [K15365]
  127956813: recQ-mediated genome instability protein 2-like [K15365]
  127977422: recQ-mediated genome instability protein 2-like [K15365]
  127962124: DNA polymerase nu-like isoform X1 [K16618; EC 2.7.7.7]
